L-homocysteine biosynthesis in Brunnivagina elsteri CCALA 953

Class: Amino-acid biosynthesis. Proteins placed by automatic annotation (unreviewed entries).

Sub-pathway: L-homocysteine from S-adenosyl-L-homocysteine
Step 1 of 1: adenosylhomocysteinase (EC 3.13.2.1). Genes: ahcY (CK510_05025, A0A2A2TMZ3)
  S-adenosyl-L-homocysteine + H2O = L-homocysteine + adenosine [RHEA:21708]
